# ABC transporters - Actinotignum schaalii
KEGG pathway asg02010
Organism: Actinotignum schaalii (Prokaryotes > Bacteria > Actinomycetota > Actinotignum)
Genes are placed on KEGG's reference pathway by orthology. The organism may not use every step.
Class: Environmental Information Processing > Membrane transport

[Interactions and regulation (reference wiring, genes placed by orthology)]
- Orthophosphate is linked to the complex of FB03_05680 [pstB] + FB03_05685 [pstA] + FB03_05690 [pstC] + FB03_05695 [pstS] (relation type not given).
- Thiamine is linked to the complex of FB03_07675 [thiQ] + FB03_07665 [thiB] (relation type not given).
- L-Cystine is linked to the complex of FB03_05175 [tcyC] + FB03_05170 [tcyB] + FB03_05165 [tcyA] (relation type not given).
- Lipoprotein is linked to FB03_07920 [lolD] (relation type not given).
- Maltose/Maltodextrin is linked to FB03_06050 [msmX] (relation type not given).
- Galactose oligosaccharide/Cyclomaltodextrin/Maltodextrin is linked to the complex of FB03_06050 [msmX] + FB03_08555 [ganQ] + FB03_08550 [ganP] + FB03_08545 [cycB] (relation type not given).
- Melibiose/Raffinose/Isomaltotriose is linked to FB03_06050 [msmX] (relation type not given).
- Mannitol/D-Sorbitol is linked to FB03_06050 [msmX] (relation type not given).
- D-Methionine is linked to the complex of FB03_00325 [metN] + FB03_00330 [metI] + FB03_00340 [metQ] (relation type not given).
- Sucrose/Maltose/alpha,alpha-Trehalose is linked to FB03_06050 [msmX] (relation type not given).
- Glutathione is linked to the complex of FB03_04380 [gsiD] + FB03_04385 [gsiC] + FB03_04390 [gsiB] (relation type not given).
- Cellobiose is linked to FB03_06050 [msmX] (relation type not given).
- alpha-1,5-L-Arabinobiose/alpha-1,5-L-Arabinotriose/alpha-1,5-L-Arabinotetraose is linked to FB03_06050 [msmX] (relation type not given).
- Chitobiose is linked to FB03_06050 [msmX] (relation type not given).
- Manganese is linked to the complex of FB03_06180 [mntB] + FB03_06190 [mntC] (relation type not given).
- Coelichelin/Fe-enterobactin is linked to the complex of FB03_09090 [fagD] + FB03_09095 [fepD] + fecE (relation type not given).
- D-Glucose/D-Mannose is linked to FB03_06050 [msmX] (relation type not given).
- Zinc cation is linked to the complex of FB03_00990 [znuB] + FB03_00980 [znuA] (relation type not given).
- Zinc cation/Manganese/Fe2+ is linked to the complex of FB03_03510 [troB] + FB03_03520 [troD] + FB03_03505 [troA] (relation type not given).
- AI-2/D-Ribose/D-Xylose is linked to the complex of FB03_01135 [rbsA] + FB03_01130 [rbsC] + FB03_01140 [rbsB] (relation type not given).
- Biotin is linked to FB03_07545 [ecfT] (relation type not given).

[Genes]
- FB03_07665: ABC transporter substrate-binding protein [K02064]
- FB03_07675: ABC transporter [K02062; EC 7.6.2.15]
- FB03_06050: sugar ABC transporter ATP-binding protein [K10112; EC 7.5.2.-]
- FB03_08545: ABC transporter substrate-binding protein [K15770]
- FB03_08550: maltose ABC transporter permease [K15771]
- FB03_08555: sugar ABC transporter permease [K15772]
- FB03_05610: ABC transporter substrate-binding protein [K10546]
- FB03_05600: sugar ABC transporter permease [K10547]
- FB03_05605: ABC transporter ATP-binding protein [K10548; EC 7.5.2.-]
- FB03_01140: LacI family transcriptional regulator [K10439]
- FB03_01130: ribose ABC transporter permease [K10440]
- FB03_01135: D-ribose transporter ATP-binding protein [K10441; EC 7.5.2.7]
- FB03_05695: phosphate ABC transporter substrate-binding protein [K02040]
- FB03_05690: phosphate ABC transporter permease [K02037]
- FB03_05685: phosphate ABC transporter permease [K02038]
- FB03_05680: hypothetical protein [K02036; EC 7.3.2.1]
- FB03_05165: hypothetical protein [K02424]
- FB03_05170: cysteine ABC transporter permease [K10009]
- FB03_05175: arginine ABC transporter ATP-binding protein [K10010; EC 7.4.2.1]
- FB03_00340: ABC transporter [K02073]
- FB03_00330: metal ABC transporter permease [K02072]
- FB03_00325: ABC transporter [K02071]
- FB03_04390: peptide transporter [K13889]
- FB03_04385: ABC transporter permease [K13890]
- FB03_04380: ABC transporter permease [K13891]
- FB03_09090: ABC transporter substrate-binding protein [K25286]
- FB03_09095: ABC transporter permease [K23186]
- fecE (FB03_09105): iron-dicitrate transporter ATP-binding subunit [K23188; EC 7.2.2.17, 7.2.2.-]
- FB03_06190: iron-binding protein [K11601]
- FB03_06180: membrane protein [K11602]
- FB03_00980: hypothetical protein [K09815]
- FB03_00990: ABC transporter [K09816]
- FB03_03505: iron ABC transporter substrate-binding protein [K11707]
- FB03_03520: zinc ABC transporter permease [K11709]
- FB03_03510: manganese ABC transporter ATP-binding protein [K11710; EC 7.2.2.5]
- FB03_07545: ABC transporter permease [K16785]
- FB03_07920: ABC transporter [K09810; EC 7.6.2.-]
- FB03_03175: cell division protein FtsX [K09811]
- FB03_03180: hypothetical protein [K09812]
- FB03_07510: iron ABC transporter ATP-binding protein [K14698; EC 7.-.-.-]
- FB03_07505: ABC transporter [K14699; EC 7.-.-.-]
- FB03_01210: ABC transporter [K18887]
- FB03_01205: ABC transporter ATP-binding protein [K18888]
- FB03_02825: ABC transporter [K16012]
- FB03_02185: ABC transporter ATP-binding protein [K16012]
- FB03_02180: ABC transporter ATP-binding protein [K16013]
- FB03_02820: cysteine ABC transporter permease [K16013]
- FB03_05955: ABC transporter ATP-binding protein [K18230]
